Clade-specific metabolism > Brassicaceae
Lactuca sativa, MapMan bin assignment (PLAZA 5.0)

Identifier: 30.1
Parent bin: Clade-specific metabolism
Child terms with annotated genes: Clade-specific metabolism > Brassicaceae > glucosinolate biosynthesis (12); Clade-specific metabolism > Brassicaceae > glucosinolate degradation (1)

Clade-specific metabolism > Brassicaceae > glucosinolate biosynthesis (12):
Lsat_1_v5_gn_1_75540, Lsat_1_v5_gn_2_41240, Lsat_1_v5_gn_3_67580, Lsat_1_v5_gn_3_67720, Lsat_1_v5_gn_3_69381, Lsat_1_v5_gn_4_136660, Lsat_1_v5_gn_5_110341, Lsat_1_v5_gn_6_92521, Lsat_1_v5_gn_7_30140, Lsat_1_v5_gn_8_105360, Lsat_1_v5_gn_8_64981, Lsat_1_v5_gn_9_115821

Clade-specific metabolism > Brassicaceae > glucosinolate degradation (1):
Lsat_1_v5_gn_3_117240
